Photosynthesis > photophosphorylation > cytochrome b6/f complex > assembly > CCS cytochrome f/c6 maturation system (system II) > assembly factor (Ccs1/CcsB)
Citrus clementina, MapMan bin assignment (PLAZA 5.0)

Identifier: 1.1.2.9.2.2
Parent bin: Photosynthesis > photophosphorylation > cytochrome b6/f complex > assembly > CCS cytochrome f/c6 maturation system (system II)

Genes assigned to this bin (1):
- LOC18034639 (cytochrome c biogenesis protein CCS1, chloroplastic)
